A KEGG organism pathway
Organism: Staphylococcus schweitzeri (Prokaryotes > Bacteria > Bacilli > Staphylococcus)
Genes are placed on KEGG's reference pathway by orthology. The organism may not use every step.

Reactions:
- beta-Alanine <=> 3-Oxopropanoate. beta-Alanine + 2-Oxoglutarate <=> 3-Oxopropanoate + L-Glutamate (R00908, EC 2.6.1.19). Catalysed by 4-aminobutyrate aminotransferase: gabT (NCTC13712_02557).
- beta-Alanine => Pantothenate. ATP + (R)-Pantoate + beta-Alanine <=> AMP + Diphosphate + Pantothenate (R02473, EC 6.3.2.1). Catalysed by pantoate--beta-alanine ligase: panC (NCTC13712_02551).
- L-Aspartate => beta-Alanine. L-Aspartate <=> beta-Alanine + CO2 (R00489, EC 4.1.1.11). Catalysed by aspartate 1-decarboxylase: panD (NCTC13712_02550).
- 3-Aminopropanal => beta-Alanine. 3-Aminopropanal + NAD+ + H2O <=> beta-Alanine + NADH + H+ (R00904, EC 1.2.1.3). Catalysed by aldehyde dehydrogenase (NAD+): aldA (NCTC13712_00122), NCTC13712_02063.
- 4-Aminobutyraldehyde => 4-Aminobutanoate. 4-Aminobutyraldehyde + NAD+ + H2O <=> 4-Aminobutanoate + NADH + H+ (R02549, EC 1.2.1.3). Catalysed by aldehyde dehydrogenase (NAD+): aldA, NCTC13712_02063.

Name of this pathway: beta-Alanine metabolism - Staphylococcus schweitzeri
KEGG pathway ssh00410
Class: Metabolism > Metabolism of other amino acids
